Pathway: Nitrogen metabolism - Halomicronema hongdechloris
KEGG pathway hhg00910
Organism: Halomicronema hongdechloris (Prokaryotes > Bacteria > Cyanobacteriota > Halomicronema)
Derived from the reference map by orthology, which does not show that the pathway is active here.
Only part of this genome's gene assignments is listed here.
Class: Metabolism > Energy metabolism

The biological process of the nitrogen cycle is a complex interplay among different microorganisms catalyzing different reactions, where nitrogen is found in various oxidation states ranging from +5 in nitrate to -3 in ammonia. The core nitrogen cycle involves four reduction pathways and two oxidation pathways. Nitrogen fixation is the process of reducing atmospheric molecular nitrogen to ammonia, a biologically useful reduced form incorporated into amino acids and other vital compounds. The ability of fixing atmospheric nitrogen by the nitrogenase enzyme complex is present in restricted prokaryotes (diazotrophs). The other reduction pathways are assimilatory nitrate reduction and dissimilatory nitrate reduction both for conversion to ammonia, and denitrification. Denitrification is a respiration in which nitrate or nitrite is reduced as a terminal electron acceptor under low oxygen or anoxic conditions, producing gaseous nitrogen compounds (N2, NO and N2O) to the atmosphere. The two oxidation pathways are nitrification and anaerobic ammonium oxidation (anammox). Nitrification is the oxidation of ammonia (NH3) with oxygen into nitrite followed by the oxidation of nitrite into nitrate. The first step is performed by ammonia-oxidizing microorganisms (e.g., Nitrosomonas and Nitrosococcus) and the second step by nitrite-oxidizing microorganisms (e.g., Nitrobacter). Anammox is a biochemical process of oxidizing ammonium (NH4+) into dinitrogen gas (N2) using nitrite as an electron acceptor. It occurs in the anammoxosome, a membrane bound compartment inside the cytoplasm, of anammox bacteria (e.g., Planctomycetes).

Reactions:
- Nitric oxide => Nitrous oxide. 2 Nitric oxide + 2 Ferrocytochrome c + 2 H+ <=> Nitrous oxide + 2 Ferricytochrome c + H2O (R00294, EC 1.7.2.5). Catalysed by nitric oxide reductase subunit B: norB (XM38_033790).
- Nitrate => Nitrite. Nitrite + H2O + 2 Oxidized ferredoxin <=> Nitrate + 2 Reduced ferredoxin (R00791, EC 1.7.7.2). Catalysed by ferredoxin-nitrate reductase: narB (XM38_031100).
- Ammonia => L-Glutamine. ATP + L-Glutamate + Ammonia <=> ADP + Orthophosphate + L-Glutamine (R00253, EC 6.3.1.2). Catalysed by glutamine synthetase: glnA_1 (XM38_027690), glnA_2 (XM38_037380).
- L-Glutamine => L-Glutamate. 2 L-Glutamate + 2 Oxidized ferredoxin <=> L-Glutamine + 2-Oxoglutarate + 2 Reduced ferredoxin + 2 H+ (R00021, EC 1.4.7.1). Catalysed by glutamate synthase (ferredoxin): gltS (XM38_009140).
- CO2 => HCO3-. HCO3- + H+ <=> CO2 + H2O (R10092, EC 4.2.1.1). Catalysed by carbonic anhydrase: icfA (XM38_053100).
- HCO3- + Cyanate => Carbamate. Cyanate + H+ + HCO3- <=> CO2 + Carbamate (R03546, EC 4.2.1.104). Catalysed by cyanate lyase: cynS (XM38_034520).

Other genes on the map:
- narT (XM38_031110): MFS transporter, NNP family, nitrate/nitrite transporter [K02575]
- tauA_3 (XM38_034490): nitrate/nitrite transport system substrate-binding protein [K15576]
- tauC_3 (XM38_034500): nitrate/nitrite transport system permease protein [K15577]
- tauB_3 (XM38_034510): nitrate/nitrite transport system ATP-binding protein [K15578; EC 7.3.2.4]

Modules complete in this genome:
- Assimilatory nitrate reduction, nitrate => ammonia (M00531)
